Glyoxylate cycle in Ureibacillus manganicus DSM 26584

Class: Carbohydrate metabolism. Proteins placed by automatic annotation (unreviewed entries).

Sub-pathway: (S)-malate from isocitrate
Step 2 of 2: malate synthase (EC 2.3.3.9). Genes: CD29_17665 (A0A0A3ILF4)
  glyoxylate + acetyl-CoA + H2O = (S)-malate + CoA + H(+) [RHEA:18181]
